One subsystem of AGORA2 uncultured Anaerotruncus sp ERR1022410, a genome-scale metabolic model of uncultured Anaerotruncus sp ERR1022410, version 2.01: 4 reactions and 4 genes.

1. Dimethylallyltranstransferase, EC 2.5.1.1
   Dimethylallyl diphosphate + Isopentenyl diphosphate => Geranyl diphosphate + Diphosphate  (cytosol)

2. Geranyltranstransferase, EC 2.5.1.10
   Geranyl diphosphate + Isopentenyl diphosphate => Farnesyl diphosphate + Diphosphate  (cytosol)
   Genes: uncultured_Anaerotruncus_sp_ERR1022410.RAST.CDS.7671

3. Farnesyltranstransferase, EC 2.5.1.29
   Farnesyl diphosphate + Isopentenyl diphosphate => 2-trans,6-trans,10-trans-geranylgeranyl diphosphate(3-) + Diphosphate  (cytosol)
   Genes: uncultured_Anaerotruncus_sp_ERR1022410.RAST.CDS.2172

4. Farnesyltranstransferase (Trans, Trans, Cis-Geranylgeranyl Diphosphate-Generating), EC 2.5.1.-
   Farnesyl diphosphate + Isopentenyl diphosphate => Diphosphate + trans,trans,cis-Geranylgeranyl diphosphate  (cytosol)
   Genes: uncultured_Anaerotruncus_sp_ERR1022410.RAST.CDS.7530 or uncultured_Anaerotruncus_sp_ERR1022410.RAST.CDS.515

Genes: uncultured_Anaerotruncus_sp_ERR1022410.RAST.CDS.2172, uncultured_Anaerotruncus_sp_ERR1022410.RAST.CDS.7530, uncultured_Anaerotruncus_sp_ERR1022410.RAST.CDS.515, uncultured_Anaerotruncus_sp_ERR1022410.RAST.CDS.7671

Subsystem: Cholesterol metabolism